Chloroalkane and chloroalkene degradation - Agarivorans sp. OAG1
KEGG pathway agar00625
Organism: Agarivorans sp. OAG1 (Prokaryotes > Bacteria > other Gammaproteobacteria > Agarivorans)
The steps and any description are KEGG's general ones. This genome's genes are matched to them by orthology.
Class: Metabolism > Xenobiotics biodegradation and metabolism

Reactions:
* Chloroacetic acid => Glycolate. Chloroacetic acid + H2O <=> Glycolate + Hydrochloric acid (R05287, EC 3.8.1.2). Catalysed by 2-haloacid dehalogenase: OAG1_33400.
* trans-3-Chloro-2-propene-1-ol => trans-3-Chloroallyl aldehyde. trans-3-Chloro-2-propene-1-ol + NAD+ <=> trans-3-Chloroallyl aldehyde + NADH + H+ (R05233, EC 1.1.1.1). Catalysed by S-(hydroxymethyl)glutathione dehydrogenase / alcohol dehydrogenase: frmA (OAG1_25960); acetaldehyde dehydrogenase / alcohol dehydrogenase: OAG1_28700; alcohol dehydrogenase: OAG1_27990.
* cis-3-Chloro-2-propene-1-ol => cis-3-Chloroallyl aldehyde. cis-3-Chloro-2-propene-1-ol + NAD+ <=> cis-3-Chloroallyl aldehyde + NADH + H+ (R05234, EC 1.1.1.1). Catalysed by S-(hydroxymethyl)glutathione dehydrogenase / alcohol dehydrogenase: frmA; acetaldehyde dehydrogenase / alcohol dehydrogenase: OAG1_28700; alcohol dehydrogenase: OAG1_27990.
* Acetylene => Ethylene. Acetylene + Reduced ferredoxin + 2 H+ + ATP + H2O <=> Ethylene + Oxidized ferredoxin + ADP + Orthophosphate (R05496, EC 1.18.6.1). Catalysed by nitrogenase molybdenum-iron protein alpha chain: OAG1_20070; nitrogenase iron protein NifH: nifH (OAG1_20060); nitrogenase molybdenum-iron protein beta chain: nifK (OAG1_20080).
